L-arginine degradation via AST pathway in Candidatus Paraburkholderia kirkii UZHbot1

Class: Amino-acid degradation. Proteins placed by automatic annotation (unreviewed entries).

Sub-pathway: L-glutamate and succinate from L-arginine
Step 2 of 5: N-succinylarginine dihydrolase (EC 3.5.3.23). Genes: astB (BKIR_c120_4898, G4M4F0)
  N(2)-succinyl-L-arginine + 2 H2O + 2 H(+) = N(2)-succinyl-L-ornithine + 2 NH4(+) + CO2 [RHEA:19533]
Step 4 of 5: succinylglutamate-semialdehyde dehydrogenase (EC 1.2.1.71). Genes: astD (BKIR_c120_4899, G4M4F1)
  N-succinyl-L-glutamate 5-semialdehyde + NAD(+) + H2O = N-succinyl-L-glutamate + NADH + 2 H(+) [RHEA:10812]
